A KEGG organism pathway
Organism: Paraclostridium sordellii (Prokaryotes > Bacteria > Clostridia > Paraclostridium)
Derived from the reference map by orthology, which does not show that the pathway is active here.
Only part of this genome's gene assignments is listed here.

## Reaction sequence 1 (genes listed for only part of it)
(1) CO2 + D-Ribulose 1,5-bisphosphate => 3-Phospho-D-glycerate. Reaction R00024.
(2) 3-Phospho-D-glycerate => 3-Phospho-D-glyceroyl phosphate. ATP + 3-Phospho-D-glycerate <=> ADP + 3-Phospho-D-glyceroyl phosphate (R01512, EC 2.7.2.3). Catalysed by phosphoglycerate kinase: RSJ16_02085.
(3) 3-Phospho-D-glyceroyl phosphate => D-Glyceraldehyde 3-phosphate. D-Glyceraldehyde 3-phosphate + Orthophosphate + NAD+ <=> 3-Phospho-D-glyceroyl phosphate + NADH + H+ (R01061, EC 1.2.1.12). Catalysed by glyceraldehyde 3-phosphate dehydrogenase (phosphorylating): RSJ16_02080, RSJ16_06680.
(4) D-Glyceraldehyde 3-phosphate <=> Glycerone phosphate (R01015, EC 5.3.1.1). Catalysed by triosephosphate isomerase (TIM): RSJ16_02090.
(5) D-Glyceraldehyde 3-phosphate + Glycerone phosphate => D-Fructose 1,6-bisphosphate. D-Fructose 1,6-bisphosphate <=> Glycerone phosphate + D-Glyceraldehyde 3-phosphate (R01068, EC 4.1.2.13). Catalysed by fructose-bisphosphate aldolase, class II: RSJ16_16015.
(6) D-Fructose 1,6-bisphosphate => D-Fructose 6-phosphate. D-Fructose 1,6-bisphosphate + H2O <=> D-Fructose 6-phosphate + Orthophosphate (R00762, EC 3.1.3.11). Catalysed by fructose-1,6-bisphosphatase II: RSJ16_01370; fructose-1,6-bisphosphatase III: RSJ16_07090.
(7) D-Fructose 6-phosphate + D-Glyceraldehyde 3-phosphate <=> D-Erythrose 4-phosphate + D-Xylulose 5-phosphate (R01067, EC 2.2.1.1). Catalysed by transketolase: RSJ16_01505, RSJ16_01510.
(8) D-Erythrose 4-phosphate + Glycerone phosphate => Sedoheptulose 1,7-bisphosphate. Sedoheptulose 1,7-bisphosphate <=> Glycerone phosphate + D-Erythrose 4-phosphate (R01829, EC 4.1.2.13). Catalysed by fructose-bisphosphate aldolase, class II: RSJ16_16015.
(9) From the product of step 7: D-Erythrose 4-phosphate + D-Fructose 6-phosphate => Sedoheptulose 7-phosphate + D-Glyceraldehyde 3-phosphate. Sedoheptulose 7-phosphate + D-Glyceraldehyde 3-phosphate <=> D-Erythrose 4-phosphate + D-Fructose 6-phosphate (R08575, EC 2.2.1.2). Catalysed by transaldolase: RSJ16_01365, RSJ16_10525.
(10) From the product of step 8: Sedoheptulose 1,7-bisphosphate => Sedoheptulose 7-phosphate. Reaction R01845.
(11) Sedoheptulose 7-phosphate + D-Glyceraldehyde 3-phosphate <=> D-Ribose 5-phosphate + D-Xylulose 5-phosphate (R01641, EC 2.2.1.1). Catalysed by transketolase: RSJ16_01505, RSJ16_01510.
(12) D-Ribose 5-phosphate <=> D-Ribulose 5-phosphate (R01056, EC 5.3.1.6). Catalysed by ribose 5-phosphate isomerase B: RSJ16_01415.
(13) From the product of step 11: D-Xylulose 5-phosphate => D-Ribulose 5-phosphate. D-Ribulose 5-phosphate <=> D-Xylulose 5-phosphate (R01529, EC 5.1.3.1). Catalysed by ribulose-phosphate 3-epimerase: RSJ16_14715.
(14) D-Ribulose 5-phosphate => D-Ribulose 1,5-bisphosphate. Reaction R01523.

## Further reactions
Pyruvate => Phosphoenolpyruvate. ATP + Pyruvate + Orthophosphate <=> AMP + Phosphoenolpyruvate + Diphosphate (R00206, EC 2.7.9.1). Catalysed by pyruvate, orthophosphate dikinase: RSJ16_03710.
Oxaloacetate => Phosphoenolpyruvate. ATP + Oxaloacetate <=> ADP + Phosphoenolpyruvate + CO2 (R00341, EC 4.1.1.49). Catalysed by phosphoenolpyruvate carboxykinase (ATP): RSJ16_05175.

The pathway described above: Carbon fixation in photosynthetic organisms - Paraclostridium sordellii
KEGG pathway psor00710
Class: Metabolism > Energy metabolism
